One subsystem of EMBL GEMs Eubacterium coprostanoligenes ATCC 51222, a genome-scale metabolic model of Eubacterium coprostanoligenes ATCC 51222: 15 reactions.
The model file names no subsystems; reactions are grouped by the subsystem or pathway that their identifiers have in BiGG, VMH, KEGG or MetaCyc, so a group may be only a fragment of its pathway.

reaction | equation | compartment | EC | gene rule | PMID
LalaDgluMdap (tripeptide) transport via diffusion (extracellular to periplasm) | L-alanine-D-glutamate-meso-2,6-diaminoheptanedioate [extracellular space] ⇌ L-alanine-D-glutamate-meso-2,6-diaminoheptanedioate [periplasm] | several | - | - | -
LalaDgluMdapDala (pentapeptide) transport via diffusion (extracellular to periplasm) | L-alanine-D-glutamate-meso-2,6-diaminoheptanedioate-D-alanine [extracellular space] ⇌ L-alanine-D-glutamate-meso-2,6-diaminoheptanedioate-D-alanine [periplasm] | several | - | - | -
GlcNAc-anhMurNAc transport via diffusion (extracellular to periplasm) | N-Acetyl-D-glucosamine(anhydrous)N-Acetylmuramic acid [extracellular space] ⇌ N-Acetyl-D-glucosamine(anhydrous)N-Acetylmuramic acid [periplasm] | several | - | - | -
L-arginine transport via diffusion (extracellular to periplasm) | L-Arginine [extracellular space] ⇌ L-Arginine [periplasm] | several | - | - | -
Calcium (Ca+2) transport via diffusion (extracellular to periplasm) | Calcium [extracellular space] ⇌ Calcium [periplasm] | several | 3.6.3.8 | - | -
Cadmium (Cd+2) transport via diffusion (extracellular to periplasm) | Cadmium [extracellular space] ⇌ Cadmium [periplasm] | several | - | - | -
Chloride (Cl-1) transport via diffusion (extracellular to periplasm) | Chloride [extracellular space] ⇌ Chloride [periplasm] | several | - | - | -
Cobalt (Co+2) transport via diffusion (extracellular to periplasm) | Co2+ [extracellular space] ⇌ Co2+ [periplasm] | several | - | - | -
Copper (Cu+2) transport via diffusion (extracellular to periplasm) | Cu2+ [extracellular space] ⇌ Cu2+ [periplasm] | several | - | - | -
H2O transport via diffusion (extracellular to periplasm) | H2O [extracellular space] ⇌ H2O [periplasm] | several | - | none (spontaneous) | -
Lactose transport via diffusion (extracellular to periplasm) | Lactose [extracellular space] ⇌ Lactose [periplasm] | several | - | - | -
Magnesium (Mg+2) transport via diffusion (extracellular to periplasm) | Magnesium [extracellular space] ⇌ Magnesium [periplasm] | several | - | - | -
Ammonia transport via diffusion (extracellular to periplasm) | Ammonium [extracellular space] ⇌ Ammonium [periplasm] | several | - | none (spontaneous) | -
Propionate transport via diffusion | Propionate (n-C3:0) [extracellular space] ⇌ Propionate (n-C3:0) [periplasm] | several | - | - | -
L-xylulose transport via diffusion (extracellular to periplasm) | L-Xylulose [extracellular space] ⇌ L-Xylulose [periplasm] | several | - | - | -

Subsystem: Transport, Outer Membrane Porin